A KEGG organism pathway
Organism: Halorarum salinum (Prokaryotes > Archaea > Methanobacteriota > Halorarum)
Derived from the reference map by orthology, which does not show that the pathway is active here.
Only part of this genome's gene assignments is listed here.

Genes
  HUG12_12085: dihydrofolate reductase [K00287; EC 1.5.1.3]
  thyA (HUG12_12080): thymidylate synthase [K00560; EC 2.1.1.45]
  HUG12_13355: serine hydroxymethyltransferase [K00600; EC 2.1.2.1]

The pathway described above: Folate transport and metabolism - Halorarum salinum
KEGG pathway halu04981
Class: Organismal Systems > Digestive system
